Organism: Secale cereale
Source: MapMan bin assignment (PLAZA 5.0)

Genes assigned to this bin (3):
- GWHGASIY002869
- GWHGASIY012010
- GWHGASIY019734

MapMan bin: Protein biosynthesis > translation termination > ribosome recycling factor (RLI/ABCE)
Identifier: 17.6.1
Parent bin: Protein biosynthesis > translation termination
